Target: Avpi1
Organism: Mus musculus (translated from human by orthology)
Identifier: Q9D7H4
Protein name: Arginine vasopressin-induced protein 1

Regulation collected from pathway and interaction resources:
- Epas1 (Endothelial PAS domain-containing protein 1) regulates transcription of Avpi1 [PAZAR; PMID 20061373]
- Binding partners, no direction known: App [HINT, InnateDB; PMID 21244100, 21832049]; Mdfi [HuRI, IntAct; PMID 21516116, 25416956, 32296183]